A KEGG organism pathway
Organism: Elizabethkingia anophelis NUHP1 (Prokaryotes > Bacteria > Bacteroidota > Elizabethkingia)
Derived from the reference map by orthology, which does not show that the pathway is active here.

Reaction sequence 1:
1) alpha-D-Galactose => alpha-D-Galactose 1-phosphate. ATP + alpha-D-Galactose <=> ADP + alpha-D-Galactose 1-phosphate (R01092, EC 2.7.1.6). Catalysed by galactokinase: BD94_1195.
2) alpha-D-Galactose 1-phosphate <=> UDP-alpha-D-galactose. UDP-glucose + alpha-D-Galactose 1-phosphate <=> D-Glucose 1-phosphate + UDP-alpha-D-galactose (R00955, EC 2.7.7.12). Catalysed by UDPglucose--hexose-1-phosphate uridylyltransferase: BD94_1194.

Reaction sequence 2:
1) UDP-glucose => UDP-glucuronate. UDP-glucose + H2O + 2 NAD+ <=> UDP-glucuronate + 2 NADH + 2 H+ (R00286, EC 1.1.1.22). Catalysed by UDPglucose 6-dehydrogenase: BD94_3795.
2) UDP-glucuronate <=> UDP-D-galacturonate (R01385, EC 5.1.3.6). Catalysed by UDP-glucuronate 4-epimerase: BD94_0063.

Reaction sequence 3:
1) D-Fructose 6-phosphate <=> D-Mannose 6-phosphate. D-Mannose 6-phosphate <=> D-Fructose 6-phosphate (R00772, EC 5.3.1.8). Catalysed by mannose-6-phosphate isomerase: BD94_0400.
2) D-Mannose 6-phosphate <=> D-Mannose 1-phosphate (R01818, EC 5.4.2.8). Catalysed by phosphomannomutase: BD94_0016.
3) D-Mannose 1-phosphate <=> GDP-mannose. GTP + D-Mannose 1-phosphate <=> Diphosphate + GDP-mannose (R00885, EC 2.7.7.13). Catalysed by mannose-1-phosphate guanylyltransferase: BD94_0131, BD94_3293.

Reaction sequence 4 (genes listed for only part of it):
1) D-Fructose 6-phosphate => D-Glucosamine 6-phosphate. L-Glutamine + D-Fructose 6-phosphate <=> L-Glutamate + D-Glucosamine 6-phosphate (R00768, EC 2.6.1.16). Catalysed by glutamine---fructose-6-phosphate transaminase (isomerizing): BD94_3253.
2) D-Glucosamine 6-phosphate <=> alpha-D-Glucosamine 1-phosphate. Reaction R02060. No gene is listed for this step.
3) alpha-D-Glucosamine 1-phosphate => N-Acetyl-alpha-D-glucosamine 1-phosphate. Reaction R05332. No gene is listed for this step.
4) N-Acetyl-alpha-D-glucosamine 1-phosphate => UDP-N-acetyl-alpha-D-glucosamine. Reaction R00416. No gene is listed for this step.
5) UDP-N-acetyl-alpha-D-glucosamine => UDP-N-acetyl-3-(1-carboxyvinyl)-D-glucosamine. Phosphoenolpyruvate + UDP-N-acetyl-alpha-D-glucosamine <=> UDP-N-acetyl-3-(1-carboxyvinyl)-D-glucosamine + Orthophosphate (R00660, EC 2.5.1.7). Catalysed by UDP-N-acetylglucosamine 1-carboxyvinyltransferase: BD94_0709.
6) UDP-N-acetyl-3-(1-carboxyvinyl)-D-glucosamine => UDP-N-acetylmuramate. UDP-N-acetylmuramate + NAD+ <=> UDP-N-acetyl-3-(1-carboxyvinyl)-D-glucosamine + NADH + H+ (R03191, EC 1.3.1.98). Catalysed by UDP-N-acetylmuramate dehydrogenase: BD94_0702. Alternatively: UDP-N-acetylmuramate + NADP+ <=> UDP-N-acetyl-3-(1-carboxyvinyl)-D-glucosamine + NADPH + H+ (R03192, EC 1.3.1.98). Catalysed by UDP-N-acetylmuramate dehydrogenase: BD94_0702.

Reaction sequence 5 (genes listed for only part of it):
1) 1,6-Anhydro-N-acetyl-beta-muramate => N-Acetylmuramic acid 6-phosphate. ATP + 1,6-Anhydro-N-acetyl-beta-muramate + H2O <=> ADP + N-Acetylmuramic acid 6-phosphate (R12755, EC 2.7.1.170). Catalysed by anhydro-N-acetylmuramic acid kinase: BD94_1943.
2) N-Acetylmuramic acid 6-phosphate => N-Acetylmuramate. Reaction R11785. No gene is listed for this step.
3) N-Acetylmuramate => N-Acetylmuramic acid alpha-1-phosphate. N-Acetylmuramate + ATP <=> N-Acetylmuramic acid alpha-1-phosphate + ADP (R11024, EC 2.7.1.221). Catalysed by N-acetylmuramate 1-kinase: BD94_3814.
4) N-Acetylmuramic acid alpha-1-phosphate => UDP-N-acetylmuramate. N-Acetylmuramic acid alpha-1-phosphate + UTP <=> UDP-N-acetylmuramate + Diphosphate (R11025, EC 2.7.7.99). Catalysed by N-acetyl-alpha-D-muramate 1-phosphate uridylyltransferase: BD94_3817.

Reaction sequence 6 (genes listed for only part of it):
1) alpha-D-Glucose => alpha-D-Glucose 6-phosphate. ATP + alpha-D-Glucose <=> ADP + alpha-D-Glucose 6-phosphate (R01786, EC 2.7.1.2). Catalysed by glucokinase: BD94_2871; glucokinase: BD94_3759.
2) alpha-D-Glucose 6-phosphate <=> D-Glucose 1-phosphate. D-Glucose 1-phosphate <=> alpha-D-Glucose 6-phosphate (R00959, EC 5.4.2.2). Catalysed by phosphoglucomutase: BD94_2626.
3) D-Glucose 1-phosphate <=> UDP-glucose. Reaction R00289. No gene is listed for this step.

Further reactions:
UDP-glucose <=> UDP-alpha-D-galactose (R00291, EC 5.1.3.2). Catalysed by UDP-glucose 4-epimerase: BD94_2012.
D-Glucosamine 6-phosphate => D-Fructose 6-phosphate. D-Glucosamine 6-phosphate + H2O <=> D-Fructose 6-phosphate + Ammonia (R00765, EC 3.5.99.6). Catalysed by glucosamine-6-phosphate deaminase: BD94_0032.
Chitin => N-Acetyl-D-glucosamine. Chitin + H2O <=> N-Acetyl-D-glucosamine + Chitin (R01206, EC 3.2.1.14). Catalysed by chitinase: BD94_1384; basic endochitinase B: BD94_0764.
N-Acetyl-D-glucosamine => N-Acetyl-alpha-D-glucosamine 1-phosphate. N-Acetyl-D-glucosamine + ATP <=> N-Acetyl-alpha-D-glucosamine 1-phosphate + ADP (R08968, EC 2.7.1.162, 2.7.1.-). Catalysed by N-acetylmuramate 1-kinase: BD94_3814.
Chitin => Chitobiose. Chitin + H2O <=> Chitobiose + Chitin (R02334, EC 3.2.1.14). Catalysed by chitinase: BD94_1384; basic endochitinase B: BD94_0764.
Chitobiose => N-Acetyl-D-glucosamine. Chitobiose + H2O <=> 2 N-Acetyl-D-glucosamine (R00022, EC 3.2.1.52). Catalysed by beta-N-acetylhexosaminidase: BD94_3479; hexosaminidase: BD94_0254, BD94_1206, BD94_1817, BD94_2468.
alpha-D-Glucose 6-phosphate <=> beta-D-Fructose 6-phosphate (R02740, EC 5.3.1.9). Catalysed by glucose-6-phosphate isomerase: BD94_3890.
alpha-D-Glucose 6-phosphate <=> D-Fructose 6-phosphate (R13199, EC 5.3.1.9). Catalysed by glucose-6-phosphate isomerase: BD94_3890.
D-Glucose 1-phosphate <=> ADP-glucose. ATP + D-Glucose 1-phosphate <=> Diphosphate + ADP-glucose (R00948, EC 2.7.7.27). Catalysed by glucose-1-phosphate adenylyltransferase: BD94_1962.
D-Glucose 1-phosphate => dTDP-glucose. dTTP + D-Glucose 1-phosphate <=> Diphosphate + dTDP-glucose (R02328, EC 2.7.7.24). Catalysed by glucose-1-phosphate thymidylyltransferase: BD94_3273.
D-Fructose => D-Fructose 6-phosphate. ATP + D-Fructose <=> ADP + D-Fructose 6-phosphate (R00760, EC 2.7.1.4). Catalysed by fructokinase: BD94_0190.

Name of this pathway: Amino sugar and nucleotide sugar metabolism - Elizabethkingia anophelis NUHP1
KEGG pathway eao00520
Class: Metabolism > Glycan biosynthesis and metabolism

Modules complete in this genome:
UDP-Gal biosynthesis, Gal => UDP-Gal (M00554)
UDP-GlcA/GalA biosynthesis, UDP-Glc => UDP-GlcA => UDP-GalA (M00999)
GDP-Man biosynthesis, Fru-6P => GDP-Man (M01000)
